MapMan bin: Coenzyme metabolism > iron-sulfur cluster assembly machinery > mitochondrial ISC system > transfer phase > chaperone (HSCB)
Species: Elaeis guineensis
Database: MapMan bin assignment (PLAZA 5.0)
Identifier: 7.11.2.2.6
Parent bin: Coenzyme metabolism > iron-sulfur cluster assembly machinery > mitochondrial ISC system > transfer phase

Genes assigned to this bin (1):
- p5.00_sc00026_p0062
